Organism: Cucumis sativus L.
Source: MapMan bin assignment (PLAZA 5.0)

Genes assigned to this bin (1):
- CsaV3_2G001340

MapMan bin: Cytoskeleton organisation > actin and tubulin folding > CCT chaperonin folding complex > subunit beta (CCT2)
Identifier: 20.3.1.2
Parent bin: Cytoskeleton organisation > actin and tubulin folding > CCT chaperonin folding complex
